# RNA biosynthesis > RNA polymerase III-dependent transcription > TFIIIf transcription factor heterodimer > large subunit NRPC14

Organism: Marchantia polymorpha
Source: MapMan bin assignment (MapMan store resource 538)

Genes assigned to this bin (1):
- mapoly0031s0039

Identifier: 15.4.6.2
Parent bin: RNA biosynthesis > RNA polymerase III-dependent transcription > TFIIIf transcription factor heterodimer
